RNA polymerase - Actinotignum urinale
KEGG pathway auu03020
Organism: Actinotignum urinale (Prokaryotes > Bacteria > Actinomycetota > Actinotignum)
Genes are placed on KEGG's reference pathway by orthology. The organism may not use every step.
Only part of this genome's gene assignments is listed here.
Class: Genetic Information Processing > Transcription

Genes:
CJ184_004915: DNA-directed RNA polymerase subunit alpha [K03040; EC 2.7.7.6]
rpoB (CJ184_004740): DNA-directed RNA polymerase subunit beta [K03043; EC 2.7.7.6]
CJ184_004745: DNA-directed RNA polymerase subunit beta' [K03046; EC 2.7.7.6]
rpoZ (CJ184_007075): DNA-directed RNA polymerase subunit omega [K03060; EC 2.7.7.6]
